Biotin biosynthesis in Halapricum salinum CBA1105

Genome GCF_004799665.1 (Euryarchaeota); 3 of 8 orthologous groups present.

- UbiE, Ubiquinone/menaquinone biosynthesis C-methylase UbiE/MenG (COG2226): DV733_RS00420 (WP_049993229.1, 198 aa), DV733_RS03895 (WP_049993883.1, 234 aa), DV733_RS05560 (WP_049994191.1, 255 aa), DV733_RS07475 (WP_049995291.1, 226 aa), DV733_RS07765 (WP_049995237.1, 203 aa), DV733_RS07965 (WP_049995202.1, 261 aa), DV733_RS07995 (WP_049995196.1, 249 aa), DV733_RS09570 (WP_049994911.1, 301 aa), DV733_RS09600 (WP_049994905.1, 229 aa), DV733_RS09750 (WP_049994875.1, 206 aa), DV733_RS10265 (WP_049994780.1, 250 aa), DV733_RS11265 (WP_049995332.1, 207 aa), DV733_RS14030 (WP_049992618.1, 225 aa), DV733_RS14570 (WP_049992714.1, 234 aa), DV733_RS15220 (WP_049992831.1, 202 aa), DV733_RS15935 (WP_161569364.1, 216 aa), DV733_RS16890 (WP_049993134.1, 185 aa), DV733_RS17485 (WP_049993429.1, 91 aa)
- CypX, Cytochrome P450 (COG2124; EC 1.14.14.46): DV733_RS00900 (WP_049993312.1, 444 aa), DV733_RS09535 (WP_049994918.1, 443 aa)
  a C2-C8-saturated long-chain fatty acyl-[ACP] + 2 reduced [flavodoxin] + 3 O2 = 6-carboxyhexanoyl-[ACP] + a fatty aldehyde + 2 oxidized [flavodoxin] + 3 H2O + 3 H(+)
- BirA2, Biotin-protein ligase (COG0340; EC 6.3.4.15): DV733_RS16060 (WP_049992989.1, 310 aa)
  biotin + L-lysyl-[protein] + ATP = N(6)-biotinyl-L-lysyl-[protein] + AMP + diphosphate + H(+)
Not found in this genome: BioW (COG1424), BioF (COG0156), BioA (COG0161), BioD (COG0132), BioB (COG0502)
